L-leucine biosynthesis in Bradyrhizobium huanghuaihaiense

Class: Amino-acid biosynthesis. Proteins placed by automatic annotation (unreviewed entries).

Sub-pathway: L-leucine from 3-methyl-2-oxobutanoate
Step 1 of 4: 2-isopropylmalate synthase (EC 2.3.3.13). Genes: leuA (IQ16_05297, A0A562R907)
  3-methyl-2-oxobutanoate + acetyl-CoA + H2O = (2S)-2-isopropylmalate + CoA + H(+) [RHEA:21524]
Step 2 of 4: 3-isopropylmalate dehydratase (EC 4.2.1.33). Genes: IQ16_02587 (A0A562RSH2), IQ16_02588 (A0A562RTR8), leuD (IQ16_00606, A0A562S517), leuC (IQ16_00615, A0A562S787)
  (2R,3S)-3-isopropylmalate = (2S)-2-isopropylmalate [RHEA:32287]
Step 3 of 4: 3-isopropylmalate dehydrogenase (EC 1.1.1.85). Genes: leuB (IQ16_00593, A0A562S6B3)
  (2R,3S)-3-isopropylmalate + NAD(+) = 4-methyl-2-oxopentanoate + CO2 + NADH [RHEA:32271]
Step 4 of 4: branched-chain-amino-acid transaminase (EC 2.6.1.42). Genes: IQ16_04669 (A0A562RDD3)
  L-valine + 2-oxoglutarate = 3-methyl-2-oxobutanoate + L-glutamate [RHEA:24813]
  L-leucine + 2-oxoglutarate = 4-methyl-2-oxopentanoate + L-glutamate [RHEA:18321]
  L-isoleucine + 2-oxoglutarate = (S)-3-methyl-2-oxopentanoate + L-glutamate [RHEA:24801]
